One subsystem of ecModel_batch_improved (Yeast-Species-GEMs, ec_Zygosaccharomyces_rouxii_GEM), a genome-scale metabolic model of Zygosaccharomyces rouxii: 3 reactions and 3 genes.

1. beta-1,4 mannosyltransferase, EC 2.4.1.142
   GDP-alpha-D-mannose + N,N'-diacetylchitobiosyldiphosphodolichol -> beta-D-mannosyldiacetylchitobiosyldiphosphodolichol + GDP  (cytoplasm)
   Genes: C5DUF7_ZYGRC

2. dolichol kinase, EC 2.7.1.108
   CTP + dolichol -> CDP + dolichyl phosphate + H+  (cytoplasm)
   Genes: C5E4H4_ZYGRC

3. dolichyl-phosphate D-mannosyltransferase (No1)
   dolichyl phosphate [cytoplasm] + GDP-alpha-D-mannose [cytoplasm] + 3.9179e-06 prot_C5DUS4 [cytoplasm] -> dolichyl D-mannosyl phosphate [endoplasmic reticulum] + GDP [cytoplasm]
   Genes: C5DUS4_ZYGRC

Subsystem: N-Glycan biosynthesis